One subsystem of Gut microbiome atlas model msp_0122, a genome-scale metabolic model of unclassified Bacteroides (metagenomic species pangenome msp_0122): 10 reactions.
The model file names no subsystems; reactions are grouped by the subsystem or pathway that their identifiers have in BiGG, VMH, KEGG or MetaCyc, so a group may be only a fragment of its pathway.

reaction | equation | compartment | EC | gene rule | PMID
Palmitoyl-CoA:oxygen 2-oxidoreductase | FADH2 + (2E)-Hexadecenoyl-CoA => FAD + Palmitoyl-CoA | cytosol | 1.3.3.6, 1.3.99.3, 1.3.99.13, 1.3.99.- | - | -
(S)-3-Hydroxybutanoyl-CoA hydro-lyase | (S)-3-Hydroxybutyryl-CoA <=> H2O + Crotonyl-CoA | cytosol | 4.2.1.17 | - | -
Butanoyl-CoA:oxygen 2-oxidoreductase | Crotonyl-CoA + FADH2 => FAD + Butyryl-CoA | cytosol | 1.3.3.6, 1.3.99.2, 1.3.99.3, 1.3.99.- | - | -
Octanoyl-CoA:oxygen 2-oxidoreductase | FADH2 + (2E)-Octenoyl-CoA => FAD + Octanoyl-CoA | cytosol | 1.3.3.6, 1.3.99.3, 1.3.99.13, 1.3.99.- | - | -
Lauroyl-CoA:(acceptor) 2,3-oxidoreductase | FADH2 + (2E)-Dodecenoyl-CoA => FAD + Lauroyl-CoA | cytosol | 1.3.3.6, 1.3.99.3, 1.3.99.13, 1.3.99.- | - | -
Tetradecanoyl-CoA:(acceptor) 2,3-oxidoreductase | FADH2 + (2E)-Tetradecenoyl-CoA => FAD + Myristoyl-CoA | cytosol | 1.3.3.6, 1.3.99.3, 1.3.99.13, 1.3.99.- | - | -
Hexanoyl-CoA:(acceptor) 2,3-oxidoreductase | FADH2 + (2E)-Hexenoyl-CoA => FAD + Hexanoyl-CoA | cytosol | 1.3.3.6, 1.3.99.2, 1.3.99.3, 1.3.99.13, 1.3.99.- | - | -
Decanoyl-CoA:(acceptor) 2,3-oxidoreductase | FADH2 + (2E)-Decenoyl-CoA => FAD + Decanoyl-CoA | cytosol | 1.3.3.6, 1.3.99.3, 1.3.99.13, 1.3.99.- | - | -
primary_alcohol:NAD+ oxidoreductase | NADH + H+ + RCHO => NAD + 1-Alcohol | cytosol | 1.1.1.1, 1.1.1.71 | - | -
Rubredoxin:NAD+ oxidoreductase | NAD + Reduced rubredoxin <=> NADH + H+ + Oxidized rubredoxin | cytosol | 1.18.1.1, 1.18.1.4 | - | -

Subsystem: Fatty Acid Degradation